Aliivibrio_sp__A31_bc75__testmultiplegenomes_RAST_fbamodel_SEED_model (TheMEMOLab/SalmonMicrobialGenomeAtlas_SMGA): Cysteine and methionine metabolism
Organism: Aliivibrio sp.
16 reactions and 13 genes.
The model file names no subsystems; reactions are grouped by the subsystem or pathway that their identifiers have in BiGG, VMH, KEGG or MetaCyc, so a group may be only a fragment of its pathway.

reaction | equation | compartment | EC | gene rule | PMID
rxn00423_c0: acetyl CoA L serine O acetyltransferase | Acetyl-CoA + L-Serine -> CoA + O-Acetyl-L-serine | cytosol_0 | 2.3.1.30 | Aliivibrio_sp._A31_bc75__testmultiplegenomes.RAST.CDS.2110 | -
rxn00649_c0: O3 acetyl L serine hydrogen sulfide 2 amino 2 carboxyethyltransferase | H2S + O-Acetyl-L-serine -> Acetate + L-Cysteine | cytosol_0 | 2.5.1.47, 2.5.1.65 | Aliivibrio_sp._A31_bc75__testmultiplegenomes.RAST.CDS.2554 | -
rxn02302_c0: O-Acetyl-L-homoserine succinate-lyase (adding cysteine) | L-Cysteine + O-Acetyl-L-homoserine <-> Acetate + H+ + Cystathionine | cytosol_0 | 2.5.1.48 | Aliivibrio_sp._A31_bc75__testmultiplegenomes.RAST.CDS.2193 | -
rxn28338_c0: RXN-721 | L-Cysteine + O-Acetyl-L-homoserine <-> Acetate + H+ + (2R)-2-azaniumyl-4-{[(2R)-2-azaniumyl-2-carboxylatoethyl]sulfanyl}butanoate | cytosol_0 | - | Aliivibrio_sp._A31_bc75__testmultiplegenomes.RAST.CDS.2193 | -
rxn15395_c0: O Succinyl L homoserine succinate lyase adding cysteine | L-Cysteine + O-Succinyl-L-homoserine <-> Succinate + H+ + (2R)-2-azaniumyl-4-{[(2R)-2-azaniumyl-2-carboxylatoethyl]sulfanyl}butanoate | cytosol_0 | 2.5.1.48, 4.2.99.9 | Aliivibrio_sp._A31_bc75__testmultiplegenomes.RAST.CDS.2193 | -
rxn00647_c0: L-Cysteine:2-oxoglutarate aminotransferase | 2-Oxoglutarate + L-Cysteine <-> L-Glutamate + Mercaptopyruvate | cytosol_0 | 2.6.1.1, 2.6.1.3 | Aliivibrio_sp._A31_bc75__testmultiplegenomes.RAST.CDS.3063 or Aliivibrio_sp._A31_bc75__testmultiplegenomes.RAST.CDS.296 | -
rxn01021_c0: Methylthioadenosine methylthioribohydrolase | H2O + 5-Methylthioadenosine <-> Adenine + 5-Methylthio-D-ribose | cytosol_0 | 3.2.2.16, 3.2.2.9 | Aliivibrio_sp._A31_bc75__testmultiplegenomes.RAST.CDS.1429 and Aliivibrio_sp._A31_bc75__testmultiplegenomes.RAST.CDS.1429 | -
rxn00143_c0: S-Adenosyl-L-homocysteine homocysteinylribohydrolase | H2O + S-Adenosyl-homocysteine <-> Adenine + S-Ribosylhomocysteine | cytosol_0 | 3.2.2.9 | Aliivibrio_sp._A31_bc75__testmultiplegenomes.RAST.CDS.1429 | -
rxn01304_c0: Succinyl-CoA:L-homoserine O-succinyltransferase | Succinyl-CoA + L-Homoserine -> CoA + O-Succinyl-L-homoserine | cytosol_0 | 2.3.1.46 | Aliivibrio_sp._A31_bc75__testmultiplegenomes.RAST.CDS.2421 | -
rxn05957_c0: O4 succinyl L homoserine hydrogen sulfide S 3 amino 3 carboxypropyltransferase | H2S + O-Succinyl-L-homoserine -> Succinate + Homocysteine | cytosol_0 | 2.5.1.-, 2.5.1.48 | Aliivibrio_sp._A31_bc75__testmultiplegenomes.RAST.CDS.2193 | -
rxn03052_c0: 5 Methyltetrahydropteroyltri L glutamate L homocysteine S methyltransferase | Homocysteine + 5-Methyltetrahydropteroyltri-L-glutamate <-> L-Methionine + Tetrahydropteroyltri-L-glutamate | cytosol_0 | 2.1.1.14 | Aliivibrio_sp._A31_bc75__testmultiplegenomes.RAST.CDS.2743 | -
rxn00126_c0: ATP L methionine S adenosyltransferase | H2O + ATP + L-Methionine -> Phosphate + PPi + S-Adenosyl-L-methionine + H+ | cytosol_0 | 2.5.1.6 | Aliivibrio_sp._A31_bc75__testmultiplegenomes.RAST.CDS.2334 | -
rxn06077_c0: L-methionine:oxidized-thioredoxin S-oxidoreductase | H2O + L-Methionine + trdox <-> L-Methionine S-oxide + trdrd | cytosol_0 | 1.8.4.13, 1.8.4.14 | (Aliivibrio_sp._A31_bc75__testmultiplegenomes.RAST.CDS.2760 or Aliivibrio_sp._A31_bc75__testmultiplegenomes.RAST.CDS.1537) or Aliivibrio_sp._A31_bc75__testmultiplegenomes.RAST.CDS.532 | -
rxn00693_c0: 5-Methyltetrahydrofolate:L-homocysteine S-methyltransferase | Homocysteine + 5-Methyltetrahydrofolate <-> L-Methionine + Tetrahydrofolate | cytosol_0 | 2.1.1.13 | Aliivibrio_sp._A31_bc75__testmultiplegenomes.RAST.CDS.2229 | -
rxn00740_c0: O Succinyl L homoserine succinate lyase deaminating 2 oxobutanoate forming | H2O + O-Succinyl-L-homoserine -> NH3 + Succinate + H+ + 2-Oxobutyrate | cytosol_0 | 2.5.1.48, 4.3.1.- | Aliivibrio_sp._A31_bc75__testmultiplegenomes.RAST.CDS.2193 | -
rxn00141_c0: S-Adenosyl-L-homocysteine hydrolase | S-Adenosyl-homocysteine + H2O -> Homocysteine + Adenosine | cytosol_0 | 3.3.1.1 | unknown gene | -